A KEGG organism pathway
Organism: Phocoena phocoena (harbor porpoise) (Eukaryotes > Animals > Mammals > Artiodactyla)
Projected from a reference pathway through KEGG orthologs, so not all of it need apply to this organism.
Only part of this genome's gene assignments is listed here.

Interactions and regulation (reference wiring, genes placed by orthology)
AGT activates AGTR1.
AGTR1 activates GNAQ/GNA11.
GNAQ/GNA11 activates PLCB2 group (PLCB2, PLCB3, PLCB1, PLCB4).
PLCB2 group activates D-myo-Inositol 1,4,5-trisphosphate and Diacylglycerol.
PLCB2 group indirectly inhibits KCNK3/KCNK9.
D-myo-Inositol 1,4,5-trisphosphate activates ITPR1/ITPR2.
Diacylglycerol activates PRKCA group (PRKCA, PRKCB, PRKCG, PRKCE).
PRKCA group acts indirectly on PRKD1/PRKD3/PRKD2 (phosphorylation).
PRKD1/PRKD3/PRKD2 activates the complex of ATF1 + CREB1 group (CREB1, ATF2, ATF4, CREB3L4, CREB3L3, CREB3, CREB3L1, CREB3L2, CREB5, ATF6B) by phosphorylation.
Calcium cation activates CALM1 group (CALM1, CALML4, CALM2, CALM3, 136118552 [CALM], 136119304 [CALM], 136129271 [CALM]).
CALM1 group activates CAMK1D group (CAMK1D, CAMK1G, CAMK1, CAMK2A, CAMK2D, CAMK2B, CAMK2G, CAMK4).
CAMK1D group activates the complex of ATF1 + CREB1 group by phosphorylation.
NR4A2 induces expression of STAR.
NR4A1 induces expression of STAR.
CREB1 group induces expression of STAR.
POMC is linked to MC2R (relation type not given).
MC2R activates GNAS/136134397 [GNAS].
GNAS/136134397 [GNAS] activates ADCY1 group (ADCY1, ADCY2, ADCY3, ADCY4, ADCY5, ADCY6, ADCY7, ADCY8, ADCY9).
ADCY1 group activates 3',5'-Cyclic AMP.
3',5'-Cyclic AMP activates PRKACA/PRKACB.
PRKACA/PRKACB activates the complex of ATF1 + CREB1 group by phosphorylation.
NPPA activates NPR1.
NPR1 activates 3',5'-Cyclic GMP.
3',5'-Cyclic GMP activates PDE2A.

Genes
136125408: 3beta-hydroxy-Delta5-steroid dehydrogenase / steroid Delta-isomerase [K00070; EC 1.1.1.145, 5.3.3.1]
CYP11A1 (136119321): cholesterol side-chain cleavage enzyme, mitochondrial [K00498; EC 1.14.15.6]
CYP21A2 (136128781): steroid 21-hydroxylase isoform X1 [K00513; EC 1.14.14.16]
ATP1A2 (136120407): sodium/potassium-transporting ATPase subunit alpha [K01539; EC 7.2.2.13]
136121093: sodium/potassium-transporting ATPase subunit alpha [K01539; EC 7.2.2.13]
ATP1A1 (136134762): sodium/potassium-transporting ATPase subunit alpha [K01539; EC 7.2.2.13]
ATP1A3 (136140434): sodium/potassium-transporting ATPase subunit alpha [K01539; EC 7.2.2.13]
ATP1B3 (136122391): sodium/potassium-transporting ATPase subunit beta [K01540]
ATP1B2 (136138239): sodium/potassium-transporting ATPase subunit beta [K01540]
ATP1B1 (136139036): sodium/potassium-transporting ATPase subunit beta [K01540]
ATP1B4 (136142533): sodium/potassium-transporting ATPase subunit beta [K01540]
CALM1 (136117914): calmodulin [K02183]
136118552: calmodulin [K02183]
CALML4 (136118664): calmodulin [K02183]
136119304: calmodulin [K02183]
136129271: calmodulin [K02183]
CALM2 (136133470): calmodulin [K02183]
CALM3 (136140392): calmodulin [K02183]
PRKCA (136138678): classical protein kinase C alpha type [K02677; EC 2.7.11.13]
AGTR1 (136122485): angiotensin II receptor type 1 [K04166]
MC2R (136133047): melanocortin 2 receptor [K04200]
PRKACA (136120671): protein kinase A [K04345; EC 2.7.11.11]
PRKACB (136126694): protein kinase A [K04345; EC 2.7.11.11]
ATF4 (136130502): cyclic AMP-dependent transcription factor ATF-4 [K04374]
ATF2 (136125549): cyclic AMP-dependent transcription factor ATF-2 [K04450]
NR4A1 (136130454): nuclear receptor subfamily 4 group A member 1 [K04465]
CAMK2A (136121299): calcium/calmodulin-dependent protein kinase (CaM kinase) II [K04515; EC 2.7.11.17]
CAMK2D (136123608): calcium/calmodulin-dependent protein kinase (CaM kinase) II [K04515; EC 2.7.11.17]
CAMK2B (136128256): calcium/calmodulin-dependent protein kinase (CaM kinase) II [K04515; EC 2.7.11.17]
CAMK2G (136136284): calcium/calmodulin-dependent protein kinase (CaM kinase) II [K04515; EC 2.7.11.17]
GNAS (136134396): guanine nucleotide-binding protein G(s) subunit alpha [K04632]
136134397: guanine nucleotide-binding protein G(s) subunit alpha [K04632]
GNAQ (136124484): guanine nucleotide-binding protein G(q) subunit alpha [K04634]
GNA11 (136120669): guanine nucleotide-binding protein subunit alpha-11 [K04635]
CACNA1C (136131486): voltage-dependent calcium channel L type alpha-1C [K04850]
CACNA1D (136129269): voltage-dependent calcium channel L type alpha-1D [K04851]
CACNA1F (136142725): voltage-dependent calcium channel L type alpha-1F [K04853]
CACNA1G (136138632): voltage-dependent calcium channel T type alpha-1G [K04854]
CACNA1H (136135348): voltage-dependent calcium channel T type alpha-1H [K04855]
CACNA1I (136130409): voltage-dependent calcium channel T type alpha-1I [K04856]
CACNA1S (136130405): voltage-dependent calcium channel L type alpha-1S [K04857]
KCNK3 (136133933): potassium channel subfamily K member 3 [K04914]
KCNK9 (136137217): potassium channel subfamily K member 9 [K04919]
ITPR1 (136130051): inositol 1,4,5-triphosphate receptor type 1 [K04958]
ITPR2 (136130544): inositol 1,4,5-triphosphate receptor type 2 [K04959]
KCNJ5 (136126676): potassium inwardly-rectifying channel subfamily J member 5 [K04999]
POMC (136133673): (RefSeq) pro-opiomelanocortin [K05228]
ATP2B4 (136122184): P-type Ca2+ transporter type 2B [K05850; EC 7.2.2.10]
ATP2B2 (136128859): P-type Ca2+ transporter type 2B [K05850; EC 7.2.2.10]
ATP2B1 (136130373): P-type Ca2+ transporter type 2B [K05850; EC 7.2.2.10]
ATP2B3 (136142421): P-type Ca2+ transporter type 2B [K05850; EC 7.2.2.10]
PLCB2 (136119099): phosphatidylinositol phospholipase C, beta [K05858; EC 3.1.4.11]
PLCB3 (136127414): phosphatidylinositol phospholipase C, beta [K05858; EC 3.1.4.11]
PLCB1 (136134846): phosphatidylinositol phospholipase C, beta [K05858; EC 3.1.4.11]
PLCB4 (136135183): phosphatidylinositol phospholipase C, beta [K05858; EC 3.1.4.11]
CAMK4 (136121403): calcium/calmodulin-dependent protein kinase IV [K05869; EC 2.7.11.17]
CREB1 (136125547): cyclic AMP-responsive element-binding protein 1 [K05870]
PRKD1 (136117949): protein kinase D [K06070; EC 2.7.11.13]
PRKD3 (136134205): protein kinase D [K06070; EC 2.7.11.13]
PRKD2 (136140422): protein kinase D [K06070; EC 2.7.11.13]
LIPE (136141438): hormone-sensitive lipase [K07188; EC 3.1.1.79]
ADCY1 (136128092): adenylate cyclase 1 [K08041; EC 4.6.1.1]
ADCY2 (136121362): adenylate cyclase 2 [K08042; EC 4.6.1.1]
ADCY3 (136133971): adenylate cyclase 3 [K08043; EC 4.6.1.1]
ADCY4 (136119154): adenylate cyclase 4 [K08044; EC 4.6.1.1]
ADCY5 (136122921): adenylate cyclase 5 [K08045; EC 4.6.1.1]
ADCY6 (136131503): adenylate cyclase 6 [K08046; EC 4.6.1.1]
ADCY7 (136140403): adenylate cyclase 7 [K08047; EC 4.6.1.1]
ADCY8 (136137279): adenylate cyclase 8 [K08048; EC 4.6.1.1]
ADCY9 (136134798): adenylate cyclase 9 [K08049; EC 4.6.1.1]
NR4A2 (136125311): nuclear receptor subfamily 4 group A member 2 [K08558]
CAMK1D (136117954): calcium/calmodulin-dependent protein kinase I [K08794; EC 2.7.11.17]
CAMK1G (136120533): calcium/calmodulin-dependent protein kinase I [K08794; EC 2.7.11.17]
CAMK1 (136129388): calcium/calmodulin-dependent protein kinase I [K08794; EC 2.7.11.17]
CREB5 (136128131): cyclic AMP-responsive element-binding protein 5 [K09047]
CREB3L4 (136121119): cyclic AMP-responsive element-binding protein 3 [K09048]
CREB3L3 (136121305): cyclic AMP-responsive element-binding protein 3 [K09048]
CREB3 (136124848): cyclic AMP-responsive element-binding protein 3 [K09048]
CREB3L1 (136126798): cyclic AMP-responsive element-binding protein 3 [K09048]
CREB3L2 (136128143): cyclic AMP-responsive element-binding protein 3 [K09048]
ATF6B (136128820): cyclic AMP-dependent transcription factor ATF-6 beta [K09049]
ATF1 (136131000): activating transcription factor 1 [K09053]
AGT (136136333): (RefSeq) angiotensinogen [K09821]
NPR1 (136119467): atrial natriuretic peptide receptor 1 [K12323; EC 4.6.1.2]
NPPA (136125313): (RefSeq) natriuretic peptides A [K12334]
LDLR (136120700): low-density lipoprotein receptor [K12473]
DAGLA (136126802): sn1-specific diacylglycerol lipase [K13806; EC 3.1.1.116]
DAGLB (136134768): sn1-specific diacylglycerol lipase [K13806; EC 3.1.1.116]
SCARB1 (136133329): scavenger receptor class B, member 1 [K13885]
136132694: calcium release-activated calcium channel protein 1 [K16056]
STAR (136141686): steroidogenic acute regulatory protein, mitochondrial [K16931]
PRKCE (136133908): novel protein kinase C epsilon type [K18050; EC 2.7.11.13]
PDE2A (136126799): cGMP-dependent 3',5'-cyclic phosphodiesterase [K18283; EC 3.1.4.17]
PRKCB (136134693): classical protein kinase C beta type [K19662; EC 2.7.11.13]
PRKCG (136141461): classical protein kinase C gamma type [K19663; EC 2.7.11.13]

The pathway described above: Aldosterone synthesis and secretion - Phocoena phocoena (harbor porpoise)
KEGG pathway pphc04925
Class: Organismal Systems > Endocrine system

Aldosterone is a steroid hormone synthesized in and secreted from the outer layer of the adrenal cortex, the zona glomerulosa. Aldosterone plays an important role in the regulation of systemic blood pressure through the absorption of sodium and water. Angiotensin II (Ang II), potassium (K+) and adrenocorticotropin (ACTH) are the main extracellular stimuli which regulate aldosterone secretion. These physiological agonists all converge on two major intracellular signaling pathways: calcium (Ca2+) mobilization and an increase in cAMP production. The increase in cytosolic calcium levels activates calcium/calmodulin- dependent protein kinases (CaMK), and the increased cAMP levels stimulate the activity of cAMP-dependent protein kinase, or protein kinase A (PKA). The activated CaMK, and possibly PKA, activates transcription factors (NURR1 and NGF1B, CREB) to induce StAR and CYP11B2 expression, the early and late rate- limiting steps in aldosterone biosynthesis, respectively, thereby stimulating aldosterone secretion.
